Taurine biosynthesis in Anas platyrhynchos platyrhynchos

Class: Organosulfur biosynthesis. Proteins placed by automatic annotation (unreviewed entries).

Sub-pathway: hypotaurine from L-cysteine
Step 1 of 2: cysteine dioxygenase (EC 1.13.11.20). Genes: CDO1 (U3J1B6)
  L-cysteine + O2 = 3-sulfino-L-alanine + H(+) [RHEA:20441]
